L-kynurenine degradation in Ferroacidibacillus organovorans

Class: Amino-acid degradation. Proteins placed by automatic annotation (unreviewed entries).

Sub-pathway: L-alanine and anthranilate from L-kynurenine
Step 1 of 1: kynureninase (EC 3.7.1.3). Genes: kynU (B2M26_10220, A0A1V4ESS1)
  3-hydroxy-L-kynurenine + H2O = 3-hydroxyanthranilate + L-alanine + H(+) [RHEA:25143]
  L-kynurenine + H2O = anthranilate + L-alanine + H(+) [RHEA:16813]
